Organism: Cenchrus purpureus
Source: MapMan bin assignment (PLAZA 5.0)

Pythosulfokine precursor polypeptide (14):
GWHGAORA001593, GWHGAORA005464, GWHGAORA005492, GWHGAORA010597, GWHGAORA011220, GWHGAORA011258, GWHGAORA015459, GWHGAORA040427, GWHGAORA042912, GWHGAORA042913, GWHGAORA046605, GWHGAORA055152, GWHGAORA057084, GWHGAORA064905

Pythosulfokine receptor (9):
GWHGAORA020928, GWHGAORA058013, GWHGAORA024527, GWHGAORA063586, GWHGAORA059916, GWHGAORA063583, GWHGAORA010329, GWHGAORA024572, GWHGAORA010447

MapMan bin: Phytohormone action > signalling peptides > NCRP (non-cysteine-rich-peptide) category > phytosulfokine activity
Identifier: 11.10.1.2
Parent bin: Phytohormone action > signalling peptides > NCRP (non-cysteine-rich-peptide) category
Child terms with annotated genes: Phytohormone action > signalling peptides > NCRP (non-cysteine-rich-peptide) category > phytosulfokine activity > pythosulfokine precursor polypeptide (PSK) (14); Phytohormone action > signalling peptides > NCRP (non-cysteine-rich-peptide) category > phytosulfokine activity > pythosulfokine peptide receptor (PSKR) (9)
